A KEGG organism pathway
Organism: Tuanshanicoccus yangjingiae (Prokaryotes > Bacteria > Bacilli > Tuanshanicoccus)
Genes are placed on KEGG's reference pathway by orthology. The organism may not use every step.
Only part of this genome's gene assignments is listed here.

Genes
* atpB (JDW14_02925): F-type H+-transporting ATPase subunit a [K02108]
* atpE (JDW14_02930): F-type H+-transporting ATPase subunit c [K02110]
* atpD (JDW14_02955): F-type H+/Na+-transporting ATPase subunit beta [K02112; EC 7.1.2.2, 7.2.2.1]
* atpC (JDW14_02960): F-type H+-transporting ATPase subunit epsilon [K02114]
* atpG (JDW14_02950): F-type H+-transporting ATPase subunit gamma [K02115]
* JDW14_01205: V-type ATP synthase subunit I [K02123]

The pathway described above: Oxidative phosphorylation - Tuanshanicoccus yangjingiae
KEGG pathway tya00190
Class: Metabolism > Energy metabolism
